Pathway: Cysteine and methionine metabolism - Burkholderia mayonis
KEGG pathway buu00270
Organism: Burkholderia mayonis (Prokaryotes > Bacteria > Betaproteobacteria > Burkholderia)
The steps and any description are KEGG's general ones. This genome's genes are matched to them by orthology.
Class: Metabolism > Amino acid metabolism

Cysteine and methionine are sulfur-containing amino acids. Cysteine is synthesized from serine through different pathways in different organism groups. In bacteria and plants, cysteine is converted from serine (via acetylserine) by transfer of hydrogen sulfide. In animals, methionine-derived homocysteine is used as sulfur source and its condensation product with serine (cystathionine) is converted to cysteine. Cysteine is metabolized to pyruvate in multiple routes. Methionine is an essential amino acid, which animals cannot synthesize. In bacteria and plants, methionine is synthesized from aspartate. S-Adenosylmethionine (SAM), synthesized from methionine and ATP, is a methyl group donor in many important transfer reactions including DNA methylation for regulation of gene expression. SAM may also be used to regenerate methionine in the methionine salvage pathway.

[Cysteine biosynthesis, serine => cysteine (module M00021, complete in this genome)]
(1) L-Serine <=> O-Acetyl-L-serine. L-Serine + Acetyl-CoA <=> O-Acetyl-L-serine + CoA (R00586, EC 2.3.1.30). Catalysed by serine O-acetyltransferase: WS70_06515, WS70_17875.
(2) O-Acetyl-L-serine + Hydrogen sulfide => L-Cysteine. O-Acetyl-L-serine + Hydrogen sulfide <=> L-Cysteine + Acetate (R00897, EC 2.5.1.47). Catalysed by cysteine synthase: WS70_19905, WS70_22575.

[Methionine biosynthesis, aspartate => homoserine => methionine (module M00017, partly present)]
(1) L-Aspartate => 4-Phospho-L-aspartate. ATP + L-Aspartate <=> ADP + 4-Phospho-L-aspartate (R00480, EC 2.7.2.4). Catalysed by aspartate kinase: WS70_06560.
(2) 4-Phospho-L-aspartate => L-Aspartate 4-semialdehyde. L-Aspartate 4-semialdehyde + Orthophosphate + NADP+ <=> 4-Phospho-L-aspartate + NADPH + H+ (R02291, EC 1.2.1.11). Catalysed by aspartate-semialdehyde dehydrogenase: WS70_25940.
(3) L-Aspartate 4-semialdehyde <=> L-Homoserine. L-Homoserine + NAD+ <=> L-Aspartate 4-semialdehyde + NADH + H+ (R01773, EC 1.1.1.3). Catalysed by homoserine dehydrogenase: WS70_07780. Alternatively: L-Homoserine + NADP+ <=> L-Aspartate 4-semialdehyde + NADPH + H+ (R01775, EC 1.1.1.3). Catalysed by homoserine dehydrogenase: WS70_07780.
(4) L-Homoserine <=> O-Succinyl-L-homoserine. Succinyl-CoA + L-Homoserine <=> CoA + O-Succinyl-L-homoserine (R01777, EC 2.3.1.46). Catalysed by homoserine O-acetyltransferase/O-succinyltransferase: metX (WS70_16665).
(5) O-Succinyl-L-homoserine => L-Cystathionine. Reaction R03260. No gene is listed for this step.
(6) From the product of step 3: L-Homoserine => O-Phospho-L-homoserine. Reaction R01771. No gene is listed for this step.
(7) O-Phospho-L-homoserine => L-Cystathionine. Reaction R13363. No gene is listed for this step.
(8) L-Cystathionine => L-Homocysteine. L-Cystathionine + H2O <=> L-Homocysteine + Ammonia + Pyruvate (R01286, EC 4.4.1.13). Catalysed by cysteine-S-conjugate beta-lyase: WS70_09080, WS70_13155.
(9) L-Homocysteine => L-Methionine. 5-Methyltetrahydrofolate + L-Homocysteine <=> Tetrahydrofolate + L-Methionine (R00946, EC 2.1.1.13). Catalysed by 5-methyltetrahydrofolate--homocysteine methyltransferase: WS70_15510, WS70_15515. Alternatively: 5-Methyltetrahydropteroyltri-L-glutamate + L-Homocysteine <=> Tetrahydropteroyltri-L-glutamate + L-Methionine (R04405, EC 2.1.1.14). Catalysed by 5-methyltetrahydropteroyltriglutamate--homocysteine methyltransferase: WS70_12785.

[Methionine degradation (module M00035, partly present)]
(1) L-Methionine => S-Adenosyl-L-methionine. Orthophosphate + Diphosphate + S-Adenosyl-L-methionine <=> ATP + L-Methionine + H2O (R00177, EC 2.5.1.6). Catalysed by S-adenosylmethionine synthetase: WS70_16585.
(2) S-Adenosyl-L-methionine => S-Adenosyl-L-homocysteine. Reaction R04858. No gene is listed for this step.
(3) S-Adenosyl-L-homocysteine => L-Homocysteine. S-Adenosyl-L-homocysteine + H2O <=> Adenosine + L-Homocysteine (R00192, EC 3.13.2.1). Catalysed by adenosylhomocysteinase: WS70_01120.
(4) L-Serine + L-Homocysteine => L-Cystathionine. Reaction R01290. No gene is listed for this step.

[Further reactions]
  S-Adenosylmethioninamine => 5'-Methylthioadenosine. S-Adenosylmethioninamine + Putrescine <=> 5'-Methylthioadenosine + Spermidine (R01920, EC 2.5.1.16). Catalysed by spermidine synthase: WS70_03010, WS70_23345.
  5'-Methylthioadenosine => 5-Methylthio-D-ribose. 5'-Methylthioadenosine + H2O <=> Adenine + 5-Methylthio-D-ribose (R01401, EC 3.2.2.9). Catalysed by adenosylhomocysteine nucleosidase: WS70_10100.
  5'-Methylthioadenosine => S-Methyl-5-thio-D-ribose 1-phosphate. 5'-Methylthioadenosine + Orthophosphate <=> Adenine + S-Methyl-5-thio-D-ribose 1-phosphate (R01402, EC 2.4.2.28). Catalysed by purine-nucleoside/S-methyl-5'-thioadenosine phosphorylase / adenosine deaminase: WS70_09130.
  4-Methylthio-2-oxobutanoic acid => L-Methionine. 4-Methylthio-2-oxobutanoic acid + L-Glutamate <=> L-Methionine + 2-Oxoglutarate (R07396, EC 2.6.1.57). Catalysed by aromatic-amino-acid transaminase: WS70_19320, WS70_21340, WS70_28160.
  S-Adenosyl-L-homocysteine => S-Ribosyl-L-homocysteine. S-Adenosyl-L-homocysteine + H2O <=> S-Ribosyl-L-homocysteine + Adenine (R00194, EC 3.2.2.9). Catalysed by adenosylhomocysteine nucleosidase: WS70_10100.
  L-Methionine => Methanethiol. L-Methionine + H2O <=> Methanethiol + Ammonia + 2-Oxobutanoate (R00654, EC 4.4.1.11). Catalysed by methionine-gamma-lyase: WS70_22055.
  Methanethiol => L-Methionine. O-Acetyl-L-homoserine + Methanethiol <=> L-Methionine + Acetate (R00651, EC 2.5.1.49). Catalysed by O-acetylhomoserine (thiol)-lyase: WS70_18280.
  S-Adenosyl-L-methionine => N-Acyl-L-homoserine lactone + 5'-Methylthioadenosine. Acyl-[acyl-carrier protein] + S-Adenosyl-L-methionine <=> Acyl-carrier protein + 5'-Methylthioadenosine + N-Acyl-L-homoserine lactone (R08940, EC 2.3.1.184). Catalysed by acyl homoserine lactone synthase: WS70_21840; acyl homoserine lactone synthase: WS70_25095.
  L-Homoserine => O-Acetyl-L-homoserine. Acetyl-CoA + L-Homoserine <=> CoA + O-Acetyl-L-homoserine (R01776, EC 2.3.1.31). Catalysed by homoserine O-acetyltransferase/O-succinyltransferase: metX.
  O-Acetyl-L-homoserine => L-Homocysteine. O-Acetyl-L-homoserine + Hydrogen sulfide <=> L-Homocysteine + Acetate (R01287, EC 2.5.1.49). Catalysed by O-acetylhomoserine (thiol)-lyase: WS70_18280.
  O-Acetyl-L-homoserine => L-Homocysteine. O-Acetyl-L-homoserine + Thiosulfate + Thioredoxin + H+ <=> L-Homocysteine + Sulfite + Thioredoxin disulfide + Acetate (R02026). Catalysed by O-acetylhomoserine (thiol)-lyase: WS70_18280.
  2-Oxobutanoate <=> (S)-2-Aminobutanoate. (S)-2-Aminobutanoate + 2-Oxoglutarate <=> 2-Oxobutanoate + L-Glutamate (R10991, EC 2.6.1.42). Catalysed by branched-chain amino acid aminotransferase: WS70_03970, WS70_26445.
  (S)-2-Aminobutanoate => gamma-L-Glutamyl-L-2-aminobutyrate. ATP + L-Glutamate + (S)-2-Aminobutanoate <=> ADP + Orthophosphate + gamma-L-Glutamyl-L-2-aminobutyrate (R10993, EC 6.3.2.2). Catalysed by glutamate---cysteine ligase: WS70_15265, WS70_17165.
  O-Succinyl-L-homoserine => L-Homocysteine. O-Succinyl-L-homoserine + Hydrogen sulfide <=> L-Homocysteine + Succinate (R01288, EC 2.5.1.-). Catalysed by O-succinylhomoserine sulfhydrylase: WS70_25880.
  L-Cysteine <=> Pyruvate. L-Cysteine + H2O <=> Hydrogen sulfide + Pyruvate + Ammonia (R00782, EC 4.4.1.13). Catalysed by cysteine-S-conjugate beta-lyase: WS70_09080, WS70_13155.
  Mercaptopyruvate => Pyruvate. Mercaptopyruvate + Thioredoxin <=> Hydrogen sulfide + Pyruvate + Thioredoxin disulfide (R03105, EC 2.8.1.2). Catalysed by thiosulfate/3-mercaptopyruvate sulfurtransferase: WS70_26255.
  D-Cysteine => Pyruvate. D-Cysteine + H2O <=> Hydrogen sulfide + Ammonia + Pyruvate (R01874, EC 4.4.1.15). Catalysed by D-cysteine desulfhydrase: WS70_13145.
  L-Cystine => Thiocysteine. L-Cystine + H2O <=> Pyruvate + Ammonia + Thiocysteine (R02408, EC 4.4.1.13). Catalysed by cysteine-S-conjugate beta-lyase: WS70_09080, WS70_13155.
  L-Serine => Dehydroalanine. L-Serine <=> Dehydroalanine + H2O (R00590, EC 4.3.1.17). Catalysed by L-serine dehydratase: WS70_00765, WS70_24650.
  O-Phospho-L-serine <=> 3-Phosphonooxypyruvate. O-Phospho-L-serine + 2-Oxoglutarate <=> 3-Phosphonooxypyruvate + L-Glutamate (R04173, EC 2.6.1.52). Catalysed by phosphoserine aminotransferase: WS70_12645.
  3-Phosphonooxypyruvate <=> 3-Phospho-D-glycerate. 3-Phospho-D-glycerate + NAD+ <=> 3-Phosphonooxypyruvate + NADH + H+ (R01513, EC 1.1.1.95). Catalysed by D-3-phosphoglycerate dehydrogenase / 2-oxoglutarate reductase: WS70_11475, WS70_17090.
  O-Phospho-L-serine => L-Cysteine. O-Phospho-L-serine + Hydrogen sulfide <=> L-Cysteine + Orthophosphate (R07274, EC 2.5.1.47). Catalysed by cysteine synthase: WS70_19905, WS70_22575.
  1-Aminocyclopropane-1-carboxylate => 2-Oxobutanoate. 1-Aminocyclopropane-1-carboxylate + H2O <=> 2-Oxobutanoate + Ammonia (R00997, EC 3.5.99.7). Catalysed by 1-aminocyclopropane-1-carboxylate deaminase: WS70_24400.
  O-Acetyl-L-serine => S-Sulfo-L-cysteine. O-Acetyl-L-serine + Thiosulfate <=> S-Sulfo-L-cysteine + Acetate (R03132, EC 2.5.1.144). Catalysed by S-sulfo-L-cysteine synthase (O-acetyl-L-serine-dependent): WS70_12585.
  L-Methionine S-oxide => L-Methionine. L-Methionine + Thioredoxin disulfide + H2O <=> L-Methionine S-oxide + Thioredoxin (R02025, EC 1.8.4.14). Catalysed by L-methionine (R)-S-oxide reductase: WS70_05610.
  (2R)-3-Sulfolactate <=> 3-Sulfopyruvate. (2R)-3-Sulfolactate + NAD+ <=> 3-Sulfopyruvate + NADH + H+ (R07136, EC 1.1.1.37). Catalysed by malate dehydrogenase: WS70_26035.

[Compounds on the reference map, across all species]
S-Adenosyl-L-methionine; S-Adenosyl-L-homocysteine; Pyruvate; L-Alanine; L-Aspartate; Glutathione; Sulfate; L-Serine; L-Methionine; Sulfite; L-Cysteine; 2-Oxobutanoate; L-Homocysteine; 5'-Methylthioadenosine; 3-Phospho-D-glycerate; L-Homoserine; Hydrogen sulfide; Methanethiol; L-Aspartate 4-semialdehyde; L-Cystine; L-Cysteate; 3-Sulfino-L-alanine; D-Cysteine; Mercaptopyruvate; O-Acetyl-L-serine; O-Phospho-L-serine; O-Acetyl-L-homoserine; O-Succinyl-L-homoserine; S-Adenosylmethioninamine; 4-Methylthio-2-oxobutanoic acid; 1-Aminocyclopropane-1-carboxylate; L-Homocystine; Thiocysteine; Dehydroalanine; L-Cystathionine; (S)-2-Aminobutanoate; L-Methionine S-oxide; 4-Phospho-L-aspartate; 5-Methylthio-D-ribose; N-Formylmethionine; 3-Phosphonooxypyruvate; S-Inosyl-L-homocysteine; S-Ribosyl-L-homocysteine; S-Methyl-5-thio-D-ribose 1-phosphate; S-Methyl-5-thio-D-ribulose 1-phosphate; Nicotianamine; Aminoacyl-L-methionine; S-Glutathionyl-L-cysteine; 3-Sulfinylpyruvate; 3-Sulfopyruvate; 3-Mercaptolactate; S-Sulfo-L-cysteine; Ethylene; 3-(Methylthio)propanoate; Sulfur dioxide; 1-Deoxy-D-xylulose 5-phosphate; HSO3-; (S)-3-Sulfolactate; (2R)-3-Sulfolactate; 1,2-Dihydroxy-5-(methylthio)pent-1-en-3-one; 2,3-Diketo-5-methylthiopentyl-1-phosphate; 2-Hydroxy-3-keto-5-methylthiopentenyl-1-phosphate; N-Acyl-L-homoserine lactone; 5'-S-Methyl-5'-thioinosine; gamma-L-Glutamyl-L-2-aminobutyrate; Ophthalmate; S-Methyl-1-thio-D-xylulose 5-phosphate

[Modules complete in this genome]
  Cysteine biosynthesis, serine => cysteine (M00021)

[Related pathways]
  Glycolysis / Gluconeogenesis; Alanine, aspartate and glutamate metabolism; Glycine, serine and threonine metabolism; Valine, leucine and isoleucine biosynthesis; Taurine and hypotaurine metabolism; Glutathione metabolism; Pyruvate metabolism; Propanoate metabolism; Pantothenate and CoA biosynthesis; Terpenoid backbone biosynthesis; Sulfur metabolism
